Organism: Kineococcus rhizosphaerae. Proteins placed by automatic annotation (unreviewed entries).

Sub-pathway: L-cysteine from L-homocysteine and L-serine
Step 1 of 2: cystathionine beta-synthase (EC 4.2.1.22). Genes: CLV37_105159 (A0A2T0R4F1)
  L-homocysteine + L-serine = L,L-cystathionine + H2O [RHEA:10112]

Pathway: L-cysteine biosynthesis (amino-acid biosynthesis) in Kineococcus rhizosphaerae.
